Organism: Defluviitoga tunisiensis, genome GCF_000953715.1 (Thermotogota); 9 of 10 orthologous groups of one pathway present.

- PyrB, Asparta (COG0540; Hte carbamoyltransferase, catalytic subunit): DTL3_RS09315 (WP_045088475.1, 526 aa)
- AllB, Dihydroorotase (COG0044; EC 3.5.2.3): DTL3_RS00310 (WP_045087030.1, 429 aa)
- PyrD, Dihydroorotate dehydrogenase (COG0167; EC 1.3.5.2): DTL3_RS00300 (WP_045087028.1, 279 aa)
- PyrE, Orotate phosphoribosyltransferase (COG0461; EC 2.4.2.10): DTL3_RS04490 (WP_045087705.1, 202 aa)
- PyrF, Orotidine-5'-phosphate decarboxylase (COG0284; EC 4.1.1.23): DTL3_RS04740 (WP_045087749.1, 260 aa)
- Adk, Adenylate kinase (COG0563; EC 2.7.4.3): DTL3_RS00890 (WP_045087121.1, 218 aa)
- PyrH, Uridylate kinase (COG0528; EC 2.7.4.22): DTL3_RS07160 (WP_045088129.1, 236 aa)
- Ndk, Nucleoside diphosphate kinase (COG0105; EC 2.7.4.6): DTL3_RS01490 (WP_197539535.1, 148 aa)
- PyrG, CTP synthase (UTP-ammonia lyase) (COG0504; EC 6.3.4.2): DTL3_RS01450 (WP_045087213.1, 532 aa)
Not found in this genome: PyrC (COG0418)

Pathway or system: Pyrimidine biosynthesis.
